Pseudomonas corrugata B21-055

Carbohydrate-active enzymes of this genome, by CAZy family (locus or protein name [GenBank protein]).
Taxonomy ID: 47879
Lineage: cellular organisms; Bacteria; Pseudomonadati; Pseudomonadota; Gammaproteobacteria; Pseudomonadales; Pseudomonadaceae; Pseudomonas; Pseudomonas fluorescens group
Glycoside Hydrolases (GH) in 39 proteins; GlycosylTransferases (GT) in 38 proteins; Polysaccharide Lyases (PL) in 4 proteins; Carbohydrate Esterases (CE) in 4 proteins; Auxiliary Activitys (AA) in 1 proteins; Carbohydrate-Binding Modules (CBM) in 9 proteins

GH3
  LOY64_23935 (fragment) [UZD94319.1]
  LOY64_07690 (BglX) [UZD96878.1]
  LOY64_10200 (NagZ) [UZD98301.1]
GH8
  LOY64_13500 (BcsZ) [UZD98323.1]
  LOY64_12440 (BcsZ) [UZD97761.1]
GH13
  LOY64_14770 [UZD98195.1]
  LOY64_11295 (TreS) [UZD97554.1]
  LOY64_05760 (TreC) [UZD96510.1]
  LOY64_11290 [UZD97553.1]
GH15
  LOY64_20775 [UZD93735.1]
  LOY64_14295 [UZD98106.1]
GH19
  LOY64_10545 [UZD97412.1]
GH23
  LOY64_15370 [UZD92734.1]
  LOY64_24120 (MltF) [UZD94356.1]
  LOY64_10135 [UZD97333.1]
  LOY64_09390 [UZD97190.1]
  LOY64_07175 [UZD96780.1]
GH23+CBM50+CBM50
  LOY64_18100 [UZD93248.1]
GH24
  LOY64_01665 [UZD95744.1]
  LOY64_30255 [UZD98465.1]
  LOY64_30140 [UZD98530.1]
  LOY64_04420 [UZD96258.1]
GH32
  LOY64_16905 [UZD93023.1]
GH37
  LOY64_14030 (TreA) [UZD98053.1]
GH73
  LOY64_08590 (FlgJ) [UZD97043.1]
GH77
  LOY64_14775 (MalQ) [UZD98196.1]
GH102
  LOY64_27810 [UZD95033.1]
GH103
  LOY64_26000 [UZD94700.1]
  LOY64_26035 (MltB) [UZD94706.1]
GH186
  LOY64_02105 [UZD95827.1]
  LOY64_05925 [UZD96543.1]
  LOY64_23930 [UZD94318.1]
GHnc
  LOY64_11920 [UZD97666.1]
  LOY64_21330 (MltG) [UZD93835.1]
  LOY64_26030 [UZD94705.1]
GT1
  LOY64_17920 [UZD93212.1]
GT2
  LOY64_15660 [UZD92790.1]
  LOY64_20245 [UZD93644.1]
  LOY64_15645 (ArnC) [UZD92787.1]
  LOY64_20240 [UZD93643.1]
  LOY64_02455 [UZD95895.1]
  LOY64_12430 (BcsA) [UZD97759.1]
  LOY64_13490 (BcsA) [UZD97954.1]
  LOY64_09165 [UZD97151.1]
  LOY64_00735 (PgaC) [UZD95569.1]
  LOY64_24330 (Alg8) [UZD98397.1]
  LOY64_08645 [UZD97054.1]
  LOY64_02110 (MdoH) [UZD95828.1]
GT2+GT2
  LOY64_08605 [UZD97046.1]
GT4
  LOY64_20230 [UZD93641.1]
  LOY64_23640 [UZD94263.1]
  LOY64_02615 [UZD95926.1]
  LOY64_09285 [UZD98294.1]
  LOY64_04985 [UZD96366.1]
GT5
  LOY64_14785 (GlgA) [UZD98198.1]
GT9
  LOY64_02605 (WaaF) [UZD95924.1]
  LOY64_02610 (WaaC) [UZD95925.1]
GT19
  LOY64_06270 (LpxB) [UZD96609.1]
GT28
  LOY64_24485 (MurG) [UZD94426.1]
GT30
  LOY64_02715 (WaaA) [UZD95944.1]
GT35
  LOY64_01990 [UZD95805.1]
GT44
  LOY64_03270 [UZD96045.1]
GT51
  LOY64_25190 (MrcB) [UZD94551.1]
  LOY64_28115 (MtgA) [UZD95090.1]
  LOY64_02255 [UZD95856.1]
GT83
  LOY64_15630 (ArnT) [UZD92784.1]
GT104
  LOY64_09485 (EarP) [UZD97209.1]
GT119
  LOY64_26040 (RodA) [UZD98414.1]
  LOY64_24490 (FtsW) [UZD98400.1]
GT121
  LOY64_20235 [UZD93642.1]
  LOY64_02655 [UZD95934.1]
GTnc
  LOY64_16995 [UZD93039.1]
  LOY64_08660 (PseG) [UZD97057.1]
PL5
  LOY64_24360 [UZD94401.1]
PL7
  LOY64_19355 [UZD93483.1]
  LOY64_27740 [UZD95019.1]
  LOY64_27745 [UZD95020.1]
CE4
  LOY64_22020 (PuuE) [UZD93965.1]
CE4+GH153
  LOY64_00730 (PgaB) [UZD95568.1]
CE9
  LOY64_24080 (NagA) [UZD94348.1]
CE11
  LOY64_24455 (LpxC) [UZD94420.1]
AA10+CBM73
  LOY64_02315 (GbpA) [UZD95868.1]
CBM48+GH13
  LOY64_14780 (TreZ) [UZD98197.1]
  LOY64_14760 (GlgX) [UZD98193.1]
  LOY64_11300 (GlgB) [UZD97555.1]
CBM50
  LOY64_01320 (LysM) [UZD95682.1]
  LOY64_02855 [UZD98256.1]
  LOY64_06355 [UZD96624.1]
  LOY64_00305 [UZD95491.1]